Organism: Allokutzneria albata. Proteins placed by automatic annotation (unreviewed entries).

Other members. Genes: SAMN04489726_0454 (A0A1G9RGQ8)

Pathway: phytoene biosynthesis (carotenoid biosynthesis) in Allokutzneria albata.
